Reactions with no subsystem in Tistrella mobilis KA081020 065
Subsystem of EMBL GEMs Tistrella mobilis KA081020 065, a genome-scale metabolic model of Tistrella mobilis KA081020 065. It holds 24 reactions and 19 genes.

1. Alcohol dehydrogenase (propanol) (ALCD3), EC 1.1.1.202
   NAD+ + 1-Propanol ⇌ H+ + NADH + Propanal  (cytosol)
   Genes: K6J18_RS02580 [WP_014744066_1]

2. Arsenate reductase (thioredoxin) (ASR2), EC 1.20.4.4
   Arsenate + Reduced thioredoxin → Arsenite + H2O + Oxidized thioredoxin  (cytosol)
   Genes: WP_014743980.1

3. Cystathionine b synthase (CYSTS_2)
   L-Homocysteine + L-Serine → H2O + L Cystathionine  (cytosol)

4. Cystathionine g lyase (CYSTGL_1)
   H2O + L Cystathionine → 2-Oxobutanoate + L-Cysteine + Ammonium  (cytosol)
   Genes: WP_014747992.1

5. SCYSSL (SCYSSL_1)
   2 Reduced glutathione + S-Sulfo-L-cysteine ⇌ L-Cysteine + Oxidized glutathione + H+ + Sulfite  (cytosol)

6. Biomass reaction (Growth)
   0.000215957 10-Formyltetrahydrofolate + 0.497466 L-Alanine + 0.000215957 S-Adenosyl-L-methionine + 0.286451 L-Arginine + 0.233442 L-Asparagine + 0.233442 L-Aspartate + 52.4155 ATP + 0.00504062 Calcium + 0.00504062 Chloride + 0.000557809 CoA + 9.68419e-05 Co2+ + 0.129292 CTP + 0.000686609 Cu2+ + 0.0886878 L-Cysteine + 0.0253397 DATP + 0.0261638 DCTP + 0.0261638 DGTP + 0.0253397 DTTP + 0.000215957 FAD + 0.00650293 Fe2+ + 0.00756142 Fe3+ + 0.254849 L-Glutamine + 0.254849 L-Glutamate + 0.59329 Glycine + 0.208303 GTP + 47.0666 H2O + 0.0917461 L-Histidine + 0.281354 L-Isoleucine + 0.189029 Potassium + 0.436303 L-Leucine + 0.332324 L-Lysine + 0.148832 L-Methionine + 0.00840103 Magnesium + 0.000215957 5,10-Methylenetetrahydrofolate + 0.000669178 Mn2+ + 9.68419e-05 Menaquinol 8 + 0.00177318 NAD+ + 0.000432883 NADP+ + 0.179414 L-Phenylalanine + 0.214074 L-Proline + 0.000215957 Pyridoxal 5'-phosphate + 0.000215957 Riboflavin + 0.208977 L-Serine + 0.004201 Sulfate + 0.000215957 5,6,7,8-Tetrahydrofolate + 0.000215957 Thiamine diphosphate + 0.245675 L-Threonine + 0.0550478 L-Tryptophan + 0.133541 L-Tyrosine + 0.0968419 Undecaprenyl-diphospho-N-acetylmuramoyl-(N-acetylglucosamine)-L-ala-D-glu-meso-2,6-diaminopimeloyl-D-ala-D-ala + 0.139553 UTP + 0.409798 L-Valine + 0.000330231 Zinc → 52.2462 ADP + 52.2462 H+ + 52.242 Phosphate + 0.749462 Diphosphate  (cytosol)

7. 3 hydroxyacyl CoA dehydratase  3 hydroxydodecanoyl CoA (ECOAH5_2)
   (S)-3-Hydroxydodecanoyl-CoA ⇌ H2O + Trans Dodec 2 enoyl CoA  (cytosol)
   Genes: WP_014745236.1 or WP_014746959.1

8. Glutaredoxin reductase (GRXR), EC 1.8.4.2
   Glutaredoxin (oxidized) + 2 Reduced glutathione → Glutaredoxin (reduced) + Oxidized glutathione  (cytosol)
   Genes: WP_014743878.1 or grxD [WP_014745778_1]

9. 3 hydroxyacyl CoA dehydrogenase  acetoacetyl CoA (HACD1_2)
   Acetoacetyl-CoA + H+ + NADH ⇌ NAD+ + S 3 Hydroxybutyryl CoA  (cytosol)
   Genes: WP_014748382.1

10. 3 hydroxyacyl CoA dehydratase  3 hydroxybutanoyl CoA (ECOAH1_2)
   S 3 Hydroxybutyryl CoA ⇌ Crotonoyl-CoA + H2O  (cytosol)
   Genes: WP_014745236.1 or WP_014746959.1

11. HOPNTAL3, EC 4.1.3.39
   4-Hydroxy-2-oxopentanoate → Acetaldehyde + Pyruvate  (cytosol)
   Genes: WP_014752884.1

12. L-alanine dehydrogenase (ALAD_syn), EC 1.4.1.1
   H+ + NADH + Ammonium + Pyruvate → L-Alanine + H2O + NAD+  (cytosol)
   Genes: WP_014744464.1

13. Acetohydroxy acid isomeroreductase (KARA1i), EC 1.1.1.86
   (S)-2-Acetolactate + H+ + NADPH → (R)-2,3-Dihydroxy-3-methylbutanoate + NADP+  (cytosol)
   Genes: WP_041608293.1

14. 3-ketoacyl-CoA thiolase (KAT2), EC 2.3.1.9
   3-Oxohexanoyl-CoA + CoA → Acetyl-CoA + Butanoyl-CoA  (cytosol)
   Genes: WP_014745923.1 or WP_014746093.1 or K6J18_RS15100 [WP_014748383_1]

15. Hydroxymethylglutaryl CoA synthase (ir) (HMGCOASi), EC 2.3.3.10
   Acetoacetyl-CoA + Acetyl-CoA + H2O → CoA + H+ + Hydroxymethylglutaryl CoA  (cytosol)

16. 3-ketoacyl-CoA thiolase (KAT3), EC 2.3.1.9
   3-Oxooctanoyl-CoA + CoA → Acetyl-CoA + Hexanoyl-CoA (n-C6:0CoA)  (cytosol)
   Genes: WP_014745923.1 or K6J18_RS15100 [WP_014748383_1]

17. 3-ketoacyl-CoA thiolase (KAT4), EC 2.3.1.9
   3-Oxodecanoyl-CoA + CoA → Acetyl-CoA + Octanoyl-CoA (n-C8:0CoA)  (cytosol)
   Genes: WP_014745923.1 or K6J18_RS15100 [WP_014748383_1]

18. 3-ketoacyl-CoA thiolase (KAT5), EC 2.3.1.9
   3-Oxododecanoyl-CoA + CoA → Acetyl-CoA + Decanoyl-CoA (n-C10:0CoA)  (cytosol)
   Genes: WP_014745923.1 or K6J18_RS15100 [WP_014748383_1]

19. 3-ketoacyl-CoA thiolase (KAT6), EC 2.3.1.9
   3-Oxotetradecanoyl-CoA + CoA → Acetyl-CoA + Dodecanoyl-CoA (n-C12:0CoA)  (cytosol)
   Genes: WP_014745923.1 or K6J18_RS15100 [WP_014748383_1]

20. 3-ketoacyl-CoA thiolase (KAT7), EC 2.3.1.9
   3-Oxohexadecanoyl-CoA + CoA → Acetyl-CoA + Tetradecanoyl-CoA (n-C14:0CoA)  (cytosol)
   Genes: WP_014745923.1 or K6J18_RS15100 [WP_014748383_1]

21. NADH oxidase (NOX), EC 1.6.3.3
   H+ + NADH + O2 → Hydrogen peroxide + NAD+  (cytosol)
   Genes: WP_014748577.1 and WP_014748578.1

22. Phosphoglycerate kinase (PGK_1)
   3-Phospho-D-glyceroyl phosphate + ADP ⇌ 3-Phospho-D-glycerate + ATP  (cytosol)
   Genes: WP_014744401.1

23. Phosphoglycerate mutase (PGM_1), EC 5.4.2.12
   3-Phospho-D-glycerate ⇌ D-Glycerate 2-phosphate  (cytosol)
   Genes: WP_014745536.1

24. Succinyldiaminopimelate transaminase (SDPTAi), EC 2.6.1.17
   L-Glutamate + N-Succinyl-2-L-amino-6-oxoheptanedioate → 2-Oxoglutarate + N-Succinyl-LL-2,6-diaminoheptanedioate  (cytosol)
   Genes: K6J18_RS00135 [WP_014743546_1]

Genes: WP_014744464.1, K6J18_RS02580, WP_014743980.1, WP_014747992.1, WP_014745236.1, WP_014746959.1, WP_014743878.1, grxD, WP_014748382.1, WP_014752884.1, WP_041608293.1, WP_014745923.1, WP_014746093.1, K6J18_RS15100, WP_014748577.1, WP_014748578.1, WP_014744401.1, WP_014745536.1, K6J18_RS00135